Galactose metabolism in Magnetospirillum aberrantis SpK

Class: Carbohydrate metabolism. Proteins placed by automatic annotation (unreviewed entries).

Member: UDP-glucose 4-epimerase (EC 5.1.3.2). Genes: galE (G4223_15875, A0A7C9UVR0)
  UDP-alpha-D-glucose = UDP-alpha-D-galactose [RHEA:22168]
